Organism: Owenweeksia hongkongensis DSM 17368, genome GCF_000236705.1 (Bacteroidota); 6 of 8 orthologous groups of one pathway present.

- CysN, Sulfate adenylyltransferase large subunit (COG2895; EC 2.7.7.4): OWEHO_RS16280 (WP_014203597.1, 430 aa)
- CysC, Adenylylsulfate kinase (COG0529; EC 2.7.1.25): OWEHO_RS16270 (WP_014203595.1, 205 aa)
- CysH, Phosphoadenylyl sulfate (PAPS) reductase (COG0175; EC 1.8.4.8): OWEHO_RS13015 (WP_014202950.1, 229 aa), OWEHO_RS16275 (WP_014203596.1, 300 aa)
- CysJ, Sulfite reductase alpha subunit (flavoprotein) (COG0369; EC 1.8.1.2): OWEHO_RS06640 (WP_014201701.1, 735 aa)
- CysE, Serine acetyltransferase (COG1045; EC 2.3.1.30): OWEHO_RS16375 (WP_014203616.1, 212 aa)
- CysK, Cysteine synthase (COG0031; EC 2.5.1.47): OWEHO_RS04490 (WP_014201282.1, 457 aa), OWEHO_RS09920 (WP_041628152.1, 345 aa)
Not found in this genome: MET3 (COG2046), CysI (COG0155)

Pathway or system: Cysteine biosynthesis.
